Arginine and proline metabolism in Thermorudis peleae KI4
Subsystem of EMBL GEMs Thermorudis peleae KI4, a genome-scale metabolic model of Thermorudis peleae KI4. It holds 33 reactions and 25 genes.
The model file names no subsystems; reactions are grouped by the subsystem or pathway that their identifiers have in BiGG, VMH, KEGG or MetaCyc, so a group may be only a fragment of its pathway.

- N2-Acetyl-L-ornithine + H2O => Acetate + Ornithine in the cytosol. Acetylornithine deacetylase (EC 3.5.1.16), encoded by WP_038039015.1.
- Carbamoyl phosphate + Ornithine <=> L-Citrulline + H+ + Phosphate in the cytosol. Ornithine carbamoyltransferase (EC 2.1.3.3), encoded by WP_038038476.1.
- L-Aspartate + ATP + L-Citrulline => AMP + N(omega)-(L-Arginino)succinate + H+ + Diphosphate in the cytosol. Argininosuccinate synthase (EC 6.3.4.5), encoded by WP_038039896.1.
- N(omega)-(L-Arginino)succinate <=> L-Arginine + Fumarate in the cytosol. Argininosuccinate lyase (EC 4.3.2.1), encoded by WP_038038578.1.
- L-Arginine + H+ => Agmatine + CO2 in the cytosol. Arginine decarboxylase (EC 4.1.1.19), encoded by WP_081886859.1.
- Agmatine + H2O => Putrescine + Urea in the cytosol. Agmatinase (EC 3.5.3.11), no gene assigned.
- 2-Oxoglutarate + Putrescine => 4-Aminobutanal + L-Glutamate in the cytosol. Putrescine Transaminase (EC 2.6.1.82), encoded by WP_038040070.1.
- 4-Aminobutanal + H2O + NAD+ => 4-Aminobutanoate + 2 H+ + NADH in the cytosol. Aminobutyraldehyde dehydrogenase (EC 1.2.1.3), encoded by WP_038040437.1.
- 4-Aminobutanoate + 2-Oxoglutarate => L-Glutamate + Succinic semialdehyde in the cytosol. 4-aminobutyrate transaminase (EC 2.6.1.19), encoded by WP_038037383.1 or WP_038038042.1 or WP_038040070.1.
- Acetyl-CoA + L-Glutamate => N-Acetyl-L-glutamate + CoA + H+ in the cytosol. N-acetylglutamate synthase (EC 2.3.1.1), no gene assigned.
- N-Acetyl-L-glutamate + ATP => N-Acetyl-L-glutamyl 5-phosphate + ADP in the cytosol. Acetylglutamate kinase (EC 2.7.2.8), encoded by WP_038040100.1.
- N-Acetyl-L-glutamate 5-semialdehyde + NADP+ + Phosphate <=> N-Acetyl-L-glutamyl 5-phosphate + H+ + NADPH in the cytosol. N-acetyl-g-glutamyl-phosphate reductase (EC 1.2.1.38), encoded by WP_038040102.1.
- N2-Acetyl-L-ornithine + 2-Oxoglutarate <=> N-Acetyl-L-glutamate 5-semialdehyde + L-Glutamate in the cytosol. Acetylornithine transaminase (EC 2.6.1.11), encoded by WP_038038042.1 or WP_038040098.1.
- L-Glutamate + 2-keto-4-methylthiobutyrate => 2-Oxoglutarate + L-Methionine in the cytosol. 2-keto-4-methylthiobutyrate transamination (EC 2.6.1.5, 2.6.1.57), encoded by WP_038039787.1.
- 2-Oxoglutarate + Ornithine => L-Glutamate + L-Glutamate 5-semialdehyde in the cytosol. Ornithine transaminase (EC 2.6.1.13), encoded by WP_038040098.1.
- L-Glutamate 5-semialdehyde => 1-Pyrroline-5-carboxylate + H+ + H2O in the cytosol. L-glutamate 5-semialdehyde dehydratase (spontaneous), spontaneous (no gene).
- 1-Pyrroline-5-carboxylate + 2 H+ + NADPH => NADP+ + L-Proline in the cytosol. Pyrroline-5-carboxylate reductase (EC 1.5.1.2), encoded by WP_081887061.1.
- FAD + L-Proline => 1-Pyrroline-5-carboxylate + FADH2 + H+ in the cytosol. Proline dehydrogenase (EC 1.5.99.8), encoded by WP_038037548.1.
- 1-Pyrroline-5-carboxylate + 2 H+ + NADH => NAD+ + L-Proline in the cytosol. Pyrroline-5-carboxylate reductase(nadh) (EC 1.5.99.8), encoded by WP_081887061.1.
- H2O + NAD+ + Succinic semialdehyde => 2 H+ + NADH + Succinate in the cytosol. Succinate-semialdehyde dehydrogenase (NAD) (EC 1.2.1.24), encoded by WP_038040087.1.
- H2O + NADP+ + Succinic semialdehyde => 2 H+ + NADPH + Succinate in the cytosol. Succinate-semialdehyde dehydrogenase (NADP) (EC 1.2.1.79), encoded by WP_038040087.1.
- S-Adenosylmethioninamine + Putrescine => 5-Methylthioadenosine + H+ + Spermidine in the cytosol. Spermidine synthase (EC 2.5.1.16), encoded by WP_051914690.1.
- 5-Methylthioadenosine + Phosphate => Adenine + 5-Methylthio-5-deoxy-D-ribose 1-phosphate in the cytosol. 5  methylthioadenosine phosphorylase (EC 2.4.2.28), encoded by WP_038039139.1.
- 5-Methylthio-5-deoxy-D-ribose 1-phosphate <=> 5-Methylthio-5-deoxy-D-ribulose 1-phosphate in the cytosol. 5-methylthioribose-1-phosphate isomerase (EC 5.3.1.23), encoded by WP_051913806.1.
- 5-Methylthio-5-deoxy-D-ribulose 1-phosphate => H2O + 2,3-diketo-5-methylthio-1-phosphopentane in the cytosol. 5-Methylthio-5-deoxy-D-ribulose 1-phosphate dehydratase (EC 4.2.1.109), no gene assigned.
- H2O + O2 + 2,3-diketo-5-methylthio-1-phosphopentane => Formate + 2 H+ + Phosphate + 2-keto-4-methylthiobutyrate in the cytosol. 2,3-diketo-5-methylthio-1-phosphopentane degradation reaction, no gene assigned.
- L-Arginine + Pyruvate <=> L-Alanine + 2-Oxoarginine in the cytosol. L Arginine pyruvate transaminase (EC 2.6.1.84), no gene assigned.
- H+ + 2-Oxoarginine => CO2 + 4-Guanidinobutanal in the cytosol. Oxoarginine decarboxylase (EC 4.1.1.75), encoded by WP_051914488.1.
- H2O + NAD+ + 4-Guanidinobutanal => 2 H+ + NADH + 4 Guanidinobutanoate in the cytosol. 4 Guanidinobutanoate (EC 1.2.1.54), no gene assigned.
- H2O + 4 Guanidinobutanoate => 4-Aminobutanoate + Urea in the cytosol. 4-Guanidinobutanoate amidinohydrolase (EC 3.5.3.7), encoded by WP_038038571.1.
- Ornithine => Ammonium + L-Proline in the cytosol. Ornithine cyclodeaminase (EC 4.3.1.12), encoded by WP_038039098.1.
- S-Adenosyl-L-methionine + H+ => S-Adenosylmethioninamine + CO2 in the cytosol. Adenosylmethionine decarboxylase (EC 4.1.1.50), encoded by WP_038040062.1.
- 2 ATP + L-Glutamine + H2O + Bicarbonate => 2 ADP + Carbamoyl phosphate + L-Glutamate + 2 H+ + Phosphate in the cytosol. Carbamoyl-phosphate synthase (glutamine-hydrolysing) (EC 6.3.5.5), encoded by WP_038038702.1 and WP_051914395.1.